A KEGG organism pathway
Organism: Helicobacter heilmannii (Prokaryotes > Bacteria > Campylobacterota > Helicobacter)
Genes are placed on KEGG's reference pathway by orthology. The organism may not use every step.

Reactions:
  2-Hydroxymuconate <=> gamma-Oxalocrotonate (R03966, EC 5.3.2.6). Catalysed by 4-oxalocrotonate tautomerase: BN341_18330.
  2-Carboxy-2,5-dihydro-5-oxofuran-2-acetate <=> 2-Oxo-2,3-dihydrofuran-5-acetate. 2-Carboxy-2,5-dihydro-5-oxofuran-2-acetate <=> 2-Oxo-2,3-dihydrofuran-5-acetate + CO2 (R03470, EC 4.1.1.44). Catalysed by 4-carboxymuconolactone decarboxylase: BN341_12140.
  Acetoacetyl-CoA => Acetyl-CoA. 2 Acetyl-CoA <=> CoA + Acetoacetyl-CoA (R00238, EC 2.3.1.9). Catalysed by acetyl-CoA C-acetyltransferase: BN341_16810.

This pathway is Benzoate degradation - Helicobacter heilmannii.
KEGG pathway hhm00362
Class: Metabolism > Xenobiotics biodegradation and metabolism
